Organism: Homo sapiens
Evidence: text mining, prediction, high-throughput screens or automatic expansion of pathway diagrams; not curated as such by hand

Text-mined or predicted regulation:
1. Transcription factors without a cited paper, each regulates transcription of [this gene product]: CEBPA [HOCOMOCO, JASPAR, PAZAR, DoRothEA confidence C]; CTCF, FOS, GATA2, STAT1, TAL1, TFAP2C, VDR [PAZAR, DoRothEA confidence D]; EP300, FOSL2, FOXA2, JUND, SPI1 [ENCODE-proximal]; FOXA1 [ENCODE-proximal, PAZAR, DoRothEA confidence D]; HNF4A [ENCODE-proximal, HOCOMOCO, PAZAR, DoRothEA confidence C]; HNF4G [ENCODE-proximal, HOCOMOCO, ReMap, DoRothEA confidence C]; TGIF2, ZHX2, ZNF318 [ReMap, DoRothEA confidence D]

Target: VAMP5
Identifier: O95183
Protein name: Vesicle-associated membrane protein 5